Regulon: PIF3 targets
Species: Arabidopsis thaliana
Database: PlantRegMap
Transcription factor gene: AT1G09530
Family: bHLH
Product: phytochrome interacting factor 3
Method: promoter scan with the factor's binding motif, no further support

Genes with the motif in their promoter (373):
ABA3, ABCA4, ABCB24, ACP1, ACX1, ALDH5F1, ALIS5, APPR6, APRL4, APX3, AQI, ARI5, ARL2, AT1G01830, AT1G03070, AT1G03370, AT1G04900, AT1G05785, AT1G06620, AT1G07080, AT1G07440, AT1G09470, AT1G09480, AT1G09483, AT1G09510,
AT1G11070, AT1G13000, AT1G13010, AT1G14120, AT1G15175, AT1G15180, AT1G15480, AT1G16650, AT1G17300, AT1G18210, AT1G18310, AT1G18320, AT1G19070, AT1G21940, AT1G22270, AT1G23510, AT1G25375, AT1G26890, AT1G27000, AT1G31772, AT1G35181, AT1G40083, AT1G44080, AT1G49330, AT1G49520,
AT1G52800, AT1G54840, AT1G54850, AT1G55820, AT1G56130, AT1G56423, AT1G56710, AT1G59950, AT1G62310, AT1G62780, AT1G64890, AT1G65120, AT1G65830, AT1G66130, AT1G67020, AT1G67640, AT1G67870, AT1G70650, AT1G70950, AT1G71530, AT1G71690, AT1G72160, AT1G72170, AT1G74440, AT1G75560,
AT1G76830, AT1G76994, AT1G77370, AT2G01810, AT2G04039, AT2G04305, AT2G04700, AT2G05160, AT2G07110, AT2G11010, AT2G14870, AT2G16245, AT2G18780, AT2G19320, AT2G22340, AT2G23400, AT2G26511, AT2G32020, AT2G33160, AT2G34224, AT2G34230, AT2G34240, AT2G35170, AT2G37290, AT2G37975,
AT2G38465, AT2G39040, AT2G41312, AT2G44578, AT2G44660, AT2G46290, AT2G46300, AT2G46535, AT2G47780, AT3G02100, AT3G04860, AT3G05130, AT3G05460, AT3G05858, AT3G06460, AT3G09480, AT3G09490, AT3G09500, AT3G10820, AT3G11420, AT3G11450, AT3G12210, AT3G12840, AT3G14330, AT3G14340,
AT3G14870, AT3G16040, AT3G16990, AT3G17680, AT3G20690, AT3G21670, AT3G22100, AT3G22450, AT3G27360, AT3G29636, AT3G32030, AT3G43280, AT3G43290, AT3G44160, AT3G45580, AT3G46630, AT3G48230, AT3G49460, AT3G53170, AT3G53390, AT3G54440, AT3G54760, AT3G55140, AT3G57460, AT3G57470,
AT3G57570, AT3G57590, AT3G61260, AT3G61290, AT3G61420, AT3G62940, AT3G63070, AT4G02005, AT4G02110, AT4G02650, AT4G02900, AT4G03030, AT4G05632, AT4G07408, AT4G09190, AT4G11213, AT4G11216, AT4G11910, AT4G12005, AT4G12870, AT4G14310, AT4G14315, AT4G14600, AT4G14805, AT4G16195,
AT4G17098, AT4G18815, AT4G18920, AT4G20300, AT4G21020, AT4G21865, AT4G22240, AT4G23910, AT4G25386, AT4G25390, AT4G27530, AT4G29270, AT4G30620, AT4G33666, AT4G34540, AT4G36600, AT4G37220, AT5G01300, AT5G01440, AT5G02570, AT5G02660, AT5G02860, AT5G04070, AT5G08090, AT5G10740,
AT5G10745, AT5G15560, AT5G16010, AT5G16340, AT5G16990, AT5G17262, AT5G19100, AT5G21110, AT5G22608, AT5G24155, AT5G26970, AT5G27238, AT5G33390, AT5G34871, AT5G36920, AT5G37170, AT5G37620, AT5G38590, AT5G39000, AT5G39520, AT5G40040, AT5G40860, AT5G42290, AT5G42950, AT5G46874,
AT5G47550, AT5G48385, AT5G48775, AT5G49100, AT5G50230, AT5G50970, AT5G51250, AT5G53380, AT5G54520, AT5G55180, AT5G55640, AT5G66211, AT5G66340, AT5G66780, AT5G67050, ATG8E, ATK1, AXS1, BST1, CIB1, CNGC19, CORI3, CPT, cPT4, CRK3,
CRK41, CSLG1, CSTF77, CW9, CXE18, CYCB2;2, CYP96A13, CYSD1, DAR7, DAU2, DAYSLEEPER, DDB2, DIN11, ELI3-1, EMB1025, EML4, ERD10, ERF10, ERS, F3H, FBL17, FRO3, ftsh7, FUM1, GLN1;5,
GLP8, GSTF6, HAI1, HB26, HEMD, HHP3, HY2, ISA1, KCS16, KINESIN-12B, LBD41, LCR60, LEJ2, LPPepsilon1, MAML-4, MAPKKK16, MAX2, MCC1, MES8, MIR773a, MIR777, MKK10, MPK18, MSRB2, mtACP3,
MYB34, NAC023, NAC069, NACA2, NAGK, NAI1, NDPK3, NF-YC11, NHX3, NIT1, NodGS, NP3, NTH2, NTL9, NUDX15, ORC2, PAKRP1, PARC6, PCL1, PDIL1-3, PDK, PEX3-1, PGI1, PHB5, PI-4KBETA2,
PIMT2, PLDEPSILON, PP2-B15, PRA7, PSAG, PSBQA, PTAC17, PUX4, RAD23C, RAP2.6, RCI2B, RLP21, RLP26, RTL1, RUS6, SAR1, SAR1B, scpl35, SDG11, SDR5, SDS, SEF, SIP1, SKIP16, SPH8,
SRS, SS3, SUC5, SWI1, TDR1, TET2, TGG3, TRM5, TRM6, TRZ1, TTN10, TXND9, U49.1, UBC32, UGT76E2, UGT85A3, UGT85A5, UMAMIT3, VSR3, WRKY42, YUC10, ZR3, ZYP1a
